Organism: Thermoanaerobacter thermocopriae. Proteins placed by automatic annotation (unreviewed entries).

Member: acyl phosphate:glycerol-3-phosphate acyltransferase (EC 2.3.1.275). Genes: plsY (Thit_1455, D3T3A9)
  an acyl phosphate + sn-glycerol 3-phosphate = a 1-acyl-sn-glycero-3-phosphate + phosphate [RHEA:34075]
Member: phosphate acyltransferase (EC 2.3.1.274). Genes: plsX (Thit_1284, D3T2U4)
  a fatty acyl-[ACP] + phosphate = an acyl phosphate + holo-[ACP] [RHEA:42292]

Pathway: phospholipid metabolism (lipid metabolism) in Thermoanaerobacter thermocopriae.
